Pathway: Biosynthesis of various plant secondary metabolites - Metapseudomonas furukawaii
KEGG pathway pfuw00999
Organism: Metapseudomonas furukawaii (Prokaryotes > Bacteria > other Gammaproteobacteria > Metapseudomonas)
Projected from a reference pathway through KEGG orthologs, so not all of it need apply to this organism.
Class: Metabolism > Biosynthesis of other secondary metabolites

[Reactions]
L-Methionine => S-Adenosyl-L-methionine. Orthophosphate + Diphosphate + S-Adenosyl-L-methionine <=> ATP + L-Methionine + H2O (R00177, EC 2.5.1.6). Catalysed by S-adenosylmethionine synthetase: KF707C_3300.
cis-beta-D-Glucosyl-2-hydroxycinnamate => cis-2-Hydroxycinnamate. cis-beta-D-Glucosyl-2-hydroxycinnamate + H2O <=> cis-2-Hydroxycinnamate + D-Glucose (R04998, EC 3.2.1.21). Catalysed by beta-glucosidase: KF707C_23690.
3-Dehydroshikimate => 3,5-Dehydroshikimate. 3-Dehydroshikimate + NADP+ <=> 3,5-Dehydroshikimate + NADPH + H+ (R12885, EC 1.1.1.25). Catalysed by shikimate dehydrogenase: KF707C_240, KF707C_41700.
